1,4-dihydroxy-2-naphthoate biosynthesis in Desulforamulus ferrireducens

Class: Quinol/quinone metabolism. Proteins placed by automatic annotation (unreviewed entries).

Sub-pathway: 1,4-dihydroxy-2-naphthoate from chorismate
Step 4 of 7: o-succinylbenzoate synthase (EC 4.2.1.113). Genes: menC (B0537_14810, A0A1S6IZP1)
  (1R,6R)-6-hydroxy-2-succinyl-cyclohexa-2,4-diene-1-carboxylate = 2-succinylbenzoate + H2O [RHEA:10196]
